# Cysteine and methionine metabolism - Phaseolus vulgaris (common bean)
KEGG pathway pvu00270
Organism: Phaseolus vulgaris (common bean) (Eukaryotes > Plants > Eudicots > Pea family)
Projected from a reference pathway through KEGG orthologs, so not all of it need apply to this organism.
Class: Metabolism > Amino acid metabolism

Cysteine and methionine are sulfur-containing amino acids. Cysteine is synthesized from serine through different pathways in different organism groups. In bacteria and plants, cysteine is converted from serine (via acetylserine) by transfer of hydrogen sulfide. In animals, methionine-derived homocysteine is used as sulfur source and its condensation product with serine (cystathionine) is converted to cysteine. Cysteine is metabolized to pyruvate in multiple routes. Methionine is an essential amino acid, which animals cannot synthesize. In bacteria and plants, methionine is synthesized from aspartate. S-Adenosylmethionine (SAM), synthesized from methionine and ATP, is a methyl group donor in many important transfer reactions including DNA methylation for regulation of gene expression. SAM may also be used to regenerate methionine in the methionine salvage pathway.

Methionine salvage pathway (module M00034, complete in this genome):
1) L-Methionine => S-Adenosyl-L-methionine. Orthophosphate + Diphosphate + S-Adenosyl-L-methionine <=> ATP + L-Methionine + H2O (R00177, EC 2.5.1.6). Catalysed by S-adenosylmethionine synthetase: 137807066, 137807067, 137807068, 137814475, 137814824, 137814886, 137828988, MAT3 (137829546), 137830172.
2) S-Adenosyl-L-methionine => S-Adenosylmethioninamine. S-Adenosyl-L-methionine + H+ <=> S-Adenosylmethioninamine + CO2 (R00178, EC 4.1.1.50). Catalysed by S-adenosylmethionine decarboxylase: 137806397, 137806921, 137823358, 137832306.
3) S-Adenosylmethioninamine => 5'-Methylthioadenosine. S-Adenosylmethioninamine + Putrescine <=> 5'-Methylthioadenosine + Spermidine (R01920, EC 2.5.1.16). Catalysed by spermidine synthase: 137805938, SPDS1 (137806473), 137810633, SPDS3 (137820431).
4) 5'-Methylthioadenosine => 5-Methylthio-D-ribose. 5'-Methylthioadenosine + H2O <=> Adenine + 5-Methylthio-D-ribose (R01401, EC 3.2.2.16). Catalysed by 5'-methylthioadenosine nucleosidase: 137820393, 137822484.
5) 5-Methylthio-D-ribose => S-Methyl-5-thio-D-ribose 1-phosphate. ATP + 5-Methylthio-D-ribose <=> ADP + S-Methyl-5-thio-D-ribose 1-phosphate (R04143, EC 2.7.1.100). Catalysed by 5-methylthioribose kinase: 137827618, 137827619.
6) S-Methyl-5-thio-D-ribose 1-phosphate <=> S-Methyl-5-thio-D-ribulose 1-phosphate (R04420, EC 5.3.1.23). Catalysed by methylthioribose-1-phosphate isomerase: 137820819.
7) S-Methyl-5-thio-D-ribulose 1-phosphate => 2,3-Diketo-5-methylthiopentyl-1-phosphate. S-Methyl-5-thio-D-ribulose 1-phosphate <=> 2,3-Diketo-5-methylthiopentyl-1-phosphate + H2O (R07392, EC 4.2.1.109). Catalysed by methylthioribulose 1-phosphate dehydratase / enolase-phosphatase E1: 137835278.
8) 2,3-Diketo-5-methylthiopentyl-1-phosphate => 2-Hydroxy-3-keto-5-methylthiopentenyl-1-phosphate. Reaction R07393. No gene is listed for this step.
9) 2-Hydroxy-3-keto-5-methylthiopentenyl-1-phosphate => 1,2-Dihydroxy-5-(methylthio)pent-1-en-3-one. Reaction R07394. No gene is listed for this step.
* Alternative to steps 8-9: 2,3-Diketo-5-methylthiopentyl-1-phosphate => 1,2-Dihydroxy-5-(methylthio)pent-1-en-3-one. 2,3-Diketo-5-methylthiopentyl-1-phosphate + H2O <=> 1,2-Dihydroxy-5-(methylthio)pent-1-en-3-one + Orthophosphate (R07395, EC 3.1.3.77). Catalysed by methylthioribulose 1-phosphate dehydratase / enolase-phosphatase E1: 137835278.
10) 1,2-Dihydroxy-5-(methylthio)pent-1-en-3-one => 4-Methylthio-2-oxobutanoic acid. 1,2-Dihydroxy-5-(methylthio)pent-1-en-3-one + Oxygen <=> 4-Methylthio-2-oxobutanoic acid + Formate (R07364, EC 1.13.11.54). Catalysed by 1,2-dihydroxy-3-keto-5-methylthiopentene dioxygenase: ARD4 (137827672), 137828570.
11) 4-Methylthio-2-oxobutanoic acid => L-Methionine. 4-Methylthio-2-oxobutanoic acid + L-Glutamate <=> L-Methionine + 2-Oxoglutarate (R07396, EC 2.6.1.5). Catalysed by tyrosine aminotransferase: TAT7 (137810847), 137834322. Alternatively: L-Glutamine + 4-Methylthio-2-oxobutanoic acid <=> 2-Oxoglutaramate + L-Methionine (R12507, EC 2.6.1.117). Catalysed by L-glutamine---4-(methylsulfanyl)-2-oxobutanoate aminotransferase: 137820684, 137821620.

Methionine biosynthesis, aspartate => homoserine => methionine (module M00017, complete in this genome):
1) L-Aspartate => 4-Phospho-L-aspartate. ATP + L-Aspartate <=> ADP + 4-Phospho-L-aspartate (R00480, EC 2.7.2.4). Catalysed by aspartate kinase: 137837254; bifunctional aspartokinase / homoserine dehydrogenase 1: 137815289, 137836180.
2) 4-Phospho-L-aspartate => L-Aspartate 4-semialdehyde. L-Aspartate 4-semialdehyde + Orthophosphate + NADP+ <=> 4-Phospho-L-aspartate + NADPH + H+ (R02291, EC 1.2.1.11). Catalysed by aspartate-semialdehyde dehydrogenase: 137812977.
3) L-Aspartate 4-semialdehyde <=> L-Homoserine. L-Homoserine + NAD+ <=> L-Aspartate 4-semialdehyde + NADH + H+ (R01773, EC 1.1.1.3). Catalysed by bifunctional aspartokinase / homoserine dehydrogenase 1: 137815289, 137836180. Alternatively: L-Homoserine + NADP+ <=> L-Aspartate 4-semialdehyde + NADPH + H+ (R01775, EC 1.1.1.3). Catalysed by bifunctional aspartokinase / homoserine dehydrogenase 1: 137815289, 137836180.
4) L-Homoserine <=> O-Succinyl-L-homoserine. Reaction R01777. No gene is listed for this step.
5) O-Succinyl-L-homoserine => L-Cystathionine. Reaction R03260. No gene is listed for this step.
6) From the product of step 3: L-Homoserine => O-Phospho-L-homoserine. ATP + L-Homoserine <=> ADP + O-Phospho-L-homoserine (R01771, EC 2.7.1.39). Catalysed by homoserine kinase: 137824188.
7) O-Phospho-L-homoserine => L-Cystathionine. O-Phospho-L-homoserine + L-Cysteine <=> L-Cystathionine + Orthophosphate (R13363, EC 2.5.1.160). Catalysed by plant cystathionine gamma-synthase: MTO1 (137823460).
8) L-Cystathionine => L-Homocysteine. L-Cystathionine + H2O <=> L-Homocysteine + Ammonia + Pyruvate (R01286, EC 4.4.1.13). Catalysed by cysteine-S-conjugate beta-lyase: CBL (137813981).
9) L-Homocysteine => L-Methionine. 5-Methyltetrahydropteroyltri-L-glutamate + L-Homocysteine <=> Tetrahydropteroyltri-L-glutamate + L-Methionine (R04405, EC 2.1.1.14). Catalysed by 5-methyltetrahydropteroyltriglutamate--homocysteine methyltransferase: 137813921, 137835115, 137837101.

Ethylene biosynthesis, methionine => ethylene (module M00368, complete in this genome):
1) L-Methionine => S-Adenosyl-L-methionine. Reaction R00177 (137807066, 137807067, 137807068, 137814475, 137814824, 137814886, 137828988, MAT3, 137830172), as in step 1 of module M00034.
2) S-Adenosyl-L-methionine => 1-Aminocyclopropane-1-carboxylate. S-Adenosyl-L-methionine <=> 1-Aminocyclopropane-1-carboxylate + 5'-Methylthioadenosine (R00179, EC 4.4.1.14). Catalysed by 1-aminocyclopropane-1-carboxylate synthase: 137808198, ACS7 (137809821), 137810015, 137821163, 137838146; 1-aminocyclopropane-1-carboxylate synthase 1/2/6: 137809694, ACS6 (137812677), 137819639, 137826806.
3) 1-Aminocyclopropane-1-carboxylate => Ethylene. 1-Aminocyclopropane-1-carboxylate + Ascorbate + Oxygen <=> Ethylene + Cyanide ion + Dehydroascorbate + CO2 + 2 H2O (R07214, EC 1.14.17.4). Catalysed by aminocyclopropanecarboxylate oxidase: 137806739, ACO1 (137812787), 137813006, 137822958, EFE (137823731), 137826058, 137826059, 137828438, 137832185.

Cysteine biosynthesis, serine => cysteine (module M00021, complete in this genome):
1) L-Serine <=> O-Acetyl-L-serine. L-Serine + Acetyl-CoA <=> O-Acetyl-L-serine + CoA (R00586, EC 2.3.1.30). Catalysed by serine O-acetyltransferase: 137805706, 137811017, 137814384, 137818515, 137825464, 137831338.
2) O-Acetyl-L-serine + Hydrogen sulfide => L-Cysteine. O-Acetyl-L-serine + Hydrogen sulfide <=> L-Cysteine + Acetate (R00897, EC 2.5.1.47). Catalysed by cysteine synthase: 137806541, 137810378, 137826319, 137829883, 137829886, 137829940, 137831764; L-3-cyanoalanine synthase/ cysteine synthase: CYSC1 (137823751).

Methionine degradation (module M00035, partly present):
1) L-Methionine => S-Adenosyl-L-methionine. Reaction R00177 (137807066, 137807067, 137807068, 137814475, 137814824, 137814886, 137828988, MAT3, 137830172), as in step 1 of module M00034.
2) S-Adenosyl-L-methionine => S-Adenosyl-L-homocysteine. S-Adenosyl-L-methionine + DNA cytosine <=> S-Adenosyl-L-homocysteine + 5-Methylcytosine in DNA (R04858, EC 2.1.1.37). Catalysed by DNA (cytosine-5)-methyltransferase 1: 137808555, 137811011, 137837780, 137838184; DNA (cytosine-5)-methyltransferase 3: 137831685, 137831686.
3) S-Adenosyl-L-homocysteine => L-Homocysteine. S-Adenosyl-L-homocysteine + H2O <=> Adenosine + L-Homocysteine (R00192, EC 3.13.2.1). Catalysed by adenosylhomocysteinase: 137806461, 137815306.
4) L-Serine + L-Homocysteine => L-Cystathionine. Reaction R01290. No gene is listed for this step.

Further reactions:
* L-Methionine => Methanethiol. L-Methionine + H2O <=> Methanethiol + Ammonia + 2-Oxobutanoate (R00654, EC 4.4.1.11). Catalysed by methionine-gamma-lyase: 137816940, 137830932.
* L-Methionine => 4-Methylthio-2-oxobutanoic acid. L-Methionine + Indolepyruvate <=> 4-Methylthio-2-oxobutanoic acid + L-Tryptophan (R12055, EC 2.6.1.-). Catalysed by aromatic aminotransferase: 137835987.
* S-Adenosyl-L-methionine => Nicotianamine + 5'-Methylthioadenosine. 3 S-Adenosyl-L-methionine <=> 3 5'-Methylthioadenosine + Nicotianamine (R00075, EC 2.5.1.43). Catalysed by nicotianamine synthase: NAS4 (137814907), 137831934, 137835006.
* 1,2-Dihydroxy-5-(methylthio)pent-1-en-3-one => 3-(Methylthio)propanoate. 1,2-Dihydroxy-5-(methylthio)pent-1-en-3-one + Oxygen <=> 3-(Methylthio)propanoate + Formate + CO (R07363, EC 1.13.11.53). Catalysed by 1,2-dihydroxy-3-keto-5-methylthiopentene dioxygenase: ARD4, 137828570.
* L-Homocysteine => L-Methionine. S-Methyl-L-methionine + L-Homocysteine <=> 2 L-Methionine (R11063, EC 2.1.1.10). Catalysed by homocysteine S-methyltransferase: HMT-1 (137806320), HMT2 (137814234), 137828363.
* 2-Oxobutanoate <=> (S)-2-Aminobutanoate. (S)-2-Aminobutanoate + 2-Oxoglutarate <=> 2-Oxobutanoate + L-Glutamate (R10991, EC 2.6.1.42). Catalysed by branched-chain amino acid aminotransferase: 137809752, ATBCAT-5 (137810011), 137811933, 137821767.
* (S)-2-Aminobutanoate => gamma-L-Glutamyl-L-2-aminobutyrate. ATP + L-Glutamate + (S)-2-Aminobutanoate <=> ADP + Orthophosphate + gamma-L-Glutamyl-L-2-aminobutyrate (R10993, EC 6.3.2.2). Catalysed by glutamate---cysteine ligase: 137811421, 137812630.
* gamma-L-Glutamyl-L-2-aminobutyrate => Ophthalmate. ATP + gamma-L-Glutamyl-L-2-aminobutyrate + Glycine <=> ADP + Orthophosphate + Ophthalmate (R10994, EC 6.3.2.3). Catalysed by glutathione synthase: 137831720, 137831721, 137833509.
* 2-Oxobutanoate <=> (S)-2-Aminobutanoate. L-Alanine + 2-Oxobutanoate <=> Pyruvate + (S)-2-Aminobutanoate (R10992, EC 2.6.1.44). Catalysed by alanine-glyoxylate transaminase / (R)-3-amino-2-methylpropionate-pyruvate transaminase: AGT2 (137812397), 137818237, 137825992.
* L-Cysteine <=> Pyruvate. L-Cysteine + H2O <=> Hydrogen sulfide + Pyruvate + Ammonia (R00782, EC 4.4.1.13, 4.4.1.28). Catalysed by cysteine-S-conjugate beta-lyase: CBL; L-cysteine desulfhydrase: 137814880, 137830114, LCD (137830159).
* 3-Sulfino-L-alanine => 3-Sulfinylpyruvate. 3-Sulfino-L-alanine + 2-Oxoglutarate <=> 3-Sulfinylpyruvate + L-Glutamate (R02619, EC 2.6.1.1). Catalysed by aspartate aminotransferase, chloroplastic: ASP5 (137813285); aspartate aminotransferase, cytoplasmic: ASP3 (137820722); aspartate aminotransferase, mitochondrial: 137818659, ASP1 (137821299), 137831423.
* Mercaptopyruvate => 3-Mercaptolactate. 3-Mercaptolactate + NAD+ <=> Mercaptopyruvate + NADH + H+ (R03104, EC 1.1.1.27). Catalysed by L-lactate dehydrogenase: 137808061, 137809603.
* Mercaptopyruvate => Pyruvate. Mercaptopyruvate + Thioredoxin <=> Hydrogen sulfide + Pyruvate + Thioredoxin disulfide (R03105, EC 2.8.1.2). Catalysed by thiosulfate/3-mercaptopyruvate sulfurtransferase: 137834990.
* L-Cysteine <=> Mercaptopyruvate. L-Cysteine + 2-Oxoglutarate <=> Mercaptopyruvate + Glutamate (R00896, EC 2.6.1.1). Catalysed by aspartate aminotransferase, chloroplastic: ASP5; aspartate aminotransferase, cytoplasmic: ASP3; aspartate aminotransferase, mitochondrial: 137818659, ASP1, 137831423.
* L-Cysteate <=> 3-Sulfopyruvate. L-Cysteate + 2-Oxoglutarate <=> 3-Sulfopyruvate + L-Glutamate (R02433, EC 2.6.1.1). Catalysed by aspartate aminotransferase, chloroplastic: ASP5; aspartate aminotransferase, cytoplasmic: ASP3; aspartate aminotransferase, mitochondrial: 137818659, ASP1, 137831423.
* D-Cysteine => Pyruvate. D-Cysteine + H2O <=> Hydrogen sulfide + Ammonia + Pyruvate (R01874, EC 4.4.1.15). Catalysed by D-cysteine desulfhydrase: D-CDES (137813074), 137815201.
* L-Cystine => Thiocysteine. L-Cystine + H2O <=> Pyruvate + Ammonia + Thiocysteine (R02408, EC 4.4.1.13). Catalysed by cysteine-S-conjugate beta-lyase: CBL.
* O-Phospho-L-serine <=> 3-Phosphonooxypyruvate. O-Phospho-L-serine + 2-Oxoglutarate <=> 3-Phosphonooxypyruvate + L-Glutamate (R04173, EC 2.6.1.52). Catalysed by phosphoserine aminotransferase: 137808516, 137811021.
* 3-Phosphonooxypyruvate <=> 3-Phospho-D-glycerate. 3-Phospho-D-glycerate + NAD+ <=> 3-Phosphonooxypyruvate + NADH + H+ (R01513, EC 1.1.1.95). Catalysed by D-3-phosphoglycerate dehydrogenase / 2-oxoglutarate reductase: 137826251, 137828042.
* O-Phospho-L-serine => L-Cysteine. O-Phospho-L-serine + Hydrogen sulfide <=> L-Cysteine + Orthophosphate (R07274, EC 2.5.1.47). Catalysed by cysteine synthase: 137806541, 137810378, 137826319, 137829883, 137829886, 137829940, 137831764.
* O-Acetyl-L-serine => S-Sulfo-L-cysteine. O-Acetyl-L-serine + Thiosulfate <=> S-Sulfo-L-cysteine + Acetate (R03132, EC 2.5.1.144). Catalysed by S-sulfo-L-cysteine synthase (O-acetyl-L-serine-dependent): 137813787.
* (2R)-3-Sulfolactate <=> 3-Sulfopyruvate. (2R)-3-Sulfolactate + NAD+ <=> 3-Sulfopyruvate + NADH + H+ (R07136, EC 1.1.1.37). Catalysed by malate dehydrogenase: 137819254, 137827503; malate dehydrogenase: MDH (137807769), 137811926, MMDH1 (137825079).

Compounds on the reference map, across all species:
S-Adenosyl-L-methionine; S-Adenosyl-L-homocysteine; Pyruvate; L-Alanine; L-Aspartate; Glutathione; Sulfate; L-Serine; L-Methionine; Sulfite; L-Cysteine; 2-Oxobutanoate; L-Homocysteine; 5'-Methylthioadenosine; 3-Phospho-D-glycerate; L-Homoserine; Hydrogen sulfide; Methanethiol; L-Aspartate 4-semialdehyde; L-Cystine; L-Cysteate; 3-Sulfino-L-alanine; D-Cysteine; Mercaptopyruvate; O-Acetyl-L-serine; O-Phospho-L-serine; O-Acetyl-L-homoserine; O-Phospho-L-homoserine; O-Succinyl-L-homoserine; S-Adenosylmethioninamine; 4-Methylthio-2-oxobutanoic acid; 1-Aminocyclopropane-1-carboxylate; L-Homocystine; Thiocysteine; Dehydroalanine; L-Cystathionine; (S)-2-Aminobutanoate; L-Methionine S-oxide; 4-Phospho-L-aspartate; 5-Methylthio-D-ribose; N-Formylmethionine; 3-Phosphonooxypyruvate; S-Inosyl-L-homocysteine; S-Ribosyl-L-homocysteine; S-Methyl-5-thio-D-ribose 1-phosphate; S-Methyl-5-thio-D-ribulose 1-phosphate; Nicotianamine; Aminoacyl-L-methionine; S-Glutathionyl-L-cysteine; 3-Sulfinylpyruvate; 3-Sulfopyruvate; 3-Mercaptolactate; S-Sulfo-L-cysteine; Ethylene; 3-(Methylthio)propanoate; Sulfur dioxide; 1-Deoxy-D-xylulose 5-phosphate; HSO3-; (S)-3-Sulfolactate; (2R)-3-Sulfolactate; 1,2-Dihydroxy-5-(methylthio)pent-1-en-3-one; 2,3-Diketo-5-methylthiopentyl-1-phosphate; 2-Hydroxy-3-keto-5-methylthiopentenyl-1-phosphate; N-Acyl-L-homoserine lactone; 5'-S-Methyl-5'-thioinosine; gamma-L-Glutamyl-L-2-aminobutyrate; Ophthalmate; S-Methyl-1-thio-D-xylulose 5-phosphate

Modules complete in this genome:
* Cysteine biosynthesis, serine => cysteine (M00021)
* Ethylene biosynthesis, methionine => ethylene (M00368)
* Methionine salvage pathway (M00034)
* Methionine biosynthesis, aspartate => homoserine => methionine (M00017)

Related pathways:
* Glycolysis / Gluconeogenesis; Alanine, aspartate and glutamate metabolism; Glycine, serine and threonine metabolism; Valine, leucine and isoleucine biosynthesis; Taurine and hypotaurine metabolism; Glutathione metabolism; Pyruvate metabolism; Propanoate metabolism; Pantothenate and CoA biosynthesis; Terpenoid backbone biosynthesis; Sulfur metabolism
